7-cyano-7-deazaguanine biosynthesis in Chlorobaculum parvum NCIB 8327

Class: Purine metabolism. Proteins placed by automatic annotation (unreviewed entries).

Member: 6-carboxytetrahydropterin synthase (EC 4.1.2.50). Genes: Cpar_1292 (B3QP42), Cpar_1357 (B3QPA6)
  7,8-dihydroneopterin 3'-triphosphate + H2O = 6-carboxy-5,6,7,8-tetrahydropterin + triphosphate + acetaldehyde + 2 H(+) [RHEA:27966]
Member: 7-carboxy-7-deazaguanine synthase (EC 4.3.99.3). Genes: queE (Cpar_1718, B3QQA7)
  6-carboxy-5,6,7,8-tetrahydropterin + H(+) = 7-carboxy-7-carbaguanine + NH4(+) [RHEA:27974]
